Acylcarnitine (3E,5E)-Trideca-3,5-dienoylcarnitine (SMP0124116, PW125572)

Organism: Homo sapiens
Category: Metabolite Pathway / Metabolic

Summary
(3E,5E)-Trideca-3,5-dienoylcarnitine is an acylcarnitine. The general role of acylcarnitines is to transport acyl-groups, organic acids and fatty acids, from the cytoplasm into the mitochondria so that they can be broken down to produce energy. As part of this process, (3E,5E)-trideca-3,5-dienoic acid is first transported into the cell via the long-chain fatty acid transport protein 1 (FATP1). Once inside the cell it undergoes a reaction to form an acyl-CoA derivative called (3E,5E)-trideca-3,5-dienoyl-CoA. This reaction is facilitated by the long-chain fatty-acid CoA ligase 1 protein, which adds a CoA moiety to appropriate acyl groups. Many acyl-CoA groups will then further react with other zwitterionic compounds such as carnitine (to form acylcarnitines) and amino acids (to form acyl amides). The carnitine needed to form acylcarnitines inside the cell is transported into the cell by the organic cation/carnitine transporter 2. In forming an acylcarnitine derivative, (3E,5E)-trideca-3,5-dienoyl-CoA reacts with L-carnitine to form (3E,5E)-trideca-3,5-dienoylcarnitine. This reaction is catalyzed by carnitine O-palmitoyltransferase. This enzyme resides in the mitochondrial outer membrane. While this reaction takes place, the (3E,5E)-trideca-3,5-dienoylcarnitine is moved into the mitochondrial intermembrane space. Following the reaction, the newly synthesized acylcarnitine is transported into the mitochondrial matrix by a mitochondrial carnitine/acylcarnitine carrier protein found in the mitochondrial inner membrane. Once in the matrix, (3E,5E)-trideca-3,5-dienoylcarnitine can react with the carnitine O-palmitoyltransferase 2 enzyme found in the mitochondrial inner membrane to once again form (3E,5E)-trideca-3,5-dienoyl-CoA and L-carnitine. (3E,5E)-Trideca-3,5-dienoyl-CoA then enters into the mitochondrial beta-oxidation pathway to form aceytl-CoA. Acetyl-CoA can go on to enter the TCA cycle, or it can react with L-carnitine to form L-acetylcarnitine in a reaction catalyzed by Carnitine O-acetyltransferase. This reaction can occur in both directions, and L-acetylcarnitine and CoA can react to form acetyl-CoA and L-carnitine in certain circumstances. Finally, acetyl-CoA in the cytosol can be catalyzed by acetyl-CoA carboxylase 1 to form malonyl-CoA, which inhibits the action of carnitine O-palmitoyltransferase 1, thereby preventing (3E,5E)-trideca-3,5-dienoylcarnitine from forming and thereby preventing it from being transported into the mitochondria.

Reactions among these elements
1. Malonyl-CoA => Acetyl-CoA + Carbon dioxide; enzyme: Malonyl-CoA decarboxylase, mitochondrial (MLYCD)
2. Acetyl-CoA + L-Carnitine <=> L-Acetylcarnitine + Coenzyme A; enzyme: Carnitine O-acetyltransferase (CRAT)
3. L-Acetylcarnitine + L-Carnitine => Acetyl-CoA + Coenzyme A; enzyme: Carnitine O-acetyltransferase (CRAT)
4. Acetyl-CoA => Malonyl-CoA; enzyme: Acetyl-CoA carboxylase 1 (ACACA)

Proteins
Carnitine O-palmitoyltransferase 1, liver isoform (CPT1A, P50416); Long-chain fatty acid transport protein 1 (SLC27A1, Q6PCB7); Mitochondrial carnitine/acylcarnitine carrier protein (SLC25A20, O43772); Long-chain-fatty-acid--CoA ligase 1 (ACSL1, P33121); Acetyl-CoA carboxylase 1 (ACACA, Q13085); Malonyl-CoA decarboxylase, mitochondrial (MLYCD, O95822); Carnitine O-palmitoyltransferase 2, mitochondrial (CPT2, P23786); Carnitine O-acetyltransferase (CRAT, P43155); Transporter

Genes in the diagram
SLC22A5

Compounds and other labels in the diagram
Acetyl-CoA; Adenosine monophosphate; Adenosine triphosphate; Biotin; Carbon dioxide; Coenzyme A; Fatty Acids; L-Acetylcarnitine; L-Carnitine; Magnesium; Malonyl-CoA; Manganese; Pyrophosphate

References
PMID 1607358, PMID 8584017, PMID 14702039, PMID 12189492, PMID 7892212